One subsystem of AGORA2 Eubacterium limosum ERR2221373, a genome-scale metabolic model of Eubacterium limosum ERR2221373, version 2.01: 7 reactions and 7 genes.

- Acetyl-CoA + L-glutamate → N-acetyl-L-glutamate(2-) + CoA + H+ in the cytosol. N-acetylglutamate synthase (EC 2.3.1.1), encoded by ERR2221373.contigs.RAST.CDS.2559.
- N(2)-acetyl-L-ornithine + H2O ⇌ Acetate + Ornithine in the cytosol. Acetylornithine deacetylase, reversible (EC 3.5.1.14, 3.5.1.16), encoded by ERR2221373.contigs.RAST.CDS.3992 or ERR2221373.contigs.RAST.CDS.552 or ERR2221373.contigs.RAST.CDS.746.
- Carbamoyl phosphate + Ornithine ⇌ L-citrulline + H+ + phosphate in the cytosol. ornithine carbamoyltransferase (EC 2.1.3.3), encoded by ERR2221373.contigs.RAST.CDS.3991 or ERR2221373.contigs.RAST.CDS.3149.
- H+ + Ornithine → CO2 + Putrescine in the cytosol. Ornithine Decarboxylase (EC 4.1.1.17), no gene assigned.
- S-Adenosylmethioninamine + Putrescine → 5-Methylthioadenosine + H+ + Spermidine in the cytosol. Spermidine Synthase (EC 2.5.1.16), no gene assigned.
- 2-acetamido-5-oxopentanoate + NADP+ + phosphate ⇌ N-acetyl-L-gamma-glutamyl phosphate(3-) + H+ + NADPH in the cytosol. N-acetyl-g-glutamyl-phosphate reductase (EC 1.2.1.38), encoded by ERR2221373.contigs.RAST.CDS.2558.
- L-Glutamate 5-semialdehyde → 1-Pyrroline-5-carboxylate + H2O + H+ in the cytosol. L-Glutamate 5-Semialdehyde Dehydratase (Spontaneous), no gene assigned.

Genes: ERR2221373.contigs.RAST.CDS.2559, ERR2221373.contigs.RAST.CDS.3992, ERR2221373.contigs.RAST.CDS.552, ERR2221373.contigs.RAST.CDS.746, ERR2221373.contigs.RAST.CDS.2558, ERR2221373.contigs.RAST.CDS.3991, ERR2221373.contigs.RAST.CDS.3149

Subsystem: Urea cycle